Organism: Schrenkiella parvula
Source: MapMan bin assignment (PLAZA 5.0)

Genes assigned to this bin (1):
- Sp7g32140

MapMan bin: Secondary metabolism > terpenoids > methylerythritol phosphate (MEP) pathway > 4-hydroxy-3-methylbut-2-enyl diphosphate reductase
Identifier: 9.1.2.8
Parent bin: Secondary metabolism > terpenoids > methylerythritol phosphate (MEP) pathway
